Organism: Desmospora activa DSM 45169. Proteins placed by automatic annotation (unreviewed entries).

Member: UDP-N-acetylglucosamine diphosphorylase (EC 2.7.7.23); glucosamine-1-phosphate N-acetyltransferase (EC 2.3.1.157). Genes: glmU (C8J48_3477, A0A2T4Z232)
  N-acetyl-alpha-D-glucosamine 1-phosphate + UTP + H(+) = UDP-N-acetyl-alpha-D-glucosamine + diphosphate [RHEA:13509]
  alpha-D-glucosamine 1-phosphate + acetyl-CoA = N-acetyl-alpha-D-glucosamine 1-phosphate + CoA + H(+) [RHEA:13725]

Pathway: LPS lipid A biosynthesis (bacterial outer membrane biogenesis) in Desmospora activa DSM 45169.
